UDP-alpha-D-glucuronate biosynthesis in Drosophila mojavensis

Class: Nucleotide-sugar biosynthesis. Proteins placed by automatic annotation (unreviewed entries).

Sub-pathway: UDP-alpha-D-glucuronate from UDP-alpha-D-glucose
Step 1 of 1: UDP-glucose 6-dehydrogenase (EC 1.1.1.22). Genes: Dmoj\GI12367 (Dmoj_GI12367, B4KZU4)
  UDP-alpha-D-glucose + 2 NAD(+) + H2O = UDP-alpha-D-glucuronate + 2 NADH + 3 H(+) [RHEA:23596]
